# Acarbose and validamycin biosynthesis - Streptomyces gardneri
KEGG pathway sgx00525
Organism: Streptomyces gardneri (Prokaryotes > Bacteria > Actinomycetota > Streptomyces)
Projected from a reference pathway through KEGG orthologs, so not all of it need apply to this organism.
Class: Metabolism > Biosynthesis of other secondary metabolites

Reactions:
- Acarbose => Acarbose 7IV-phosphate. ATP + Acarbose <=> ADP + Acarbose 7IV-phosphate (R11184, EC 2.7.1.187). Catalysed by acarbose 7IV-phosphotransferase: H4W23_04800.
- D-Glucose 1-phosphate => dTDP-glucose. dTTP + D-Glucose 1-phosphate <=> Diphosphate + dTDP-glucose (R02328, EC 2.7.7.24). Catalysed by glucose-1-phosphate thymidylyltransferase: rfbA (H4W23_25500).
- dTDP-glucose => dTDP-4-oxo-6-deoxy-D-glucose. dTDP-glucose <=> dTDP-4-oxo-6-deoxy-D-glucose + H2O (R06513, EC 4.2.1.46). Catalysed by dTDP-glucose 4,6-dehydratase: rfbB (H4W23_25505).
